Histidine biosynthesis in Maribacter cobaltidurans B1

Genome GCF_002269385.1 (Bacteroidota); 11 of 11 orthologous groups present.

- PrsA, Phosphoribosylpyrophosphate synthetase (COG0462; EC 2.7.6.1): CJ263_RS05760 (WP_094996386.1, 313 aa), CJ263_RS11880 (WP_094997472.1, 297 aa)
- HisG, ATP phosphoribosyltransferase (COG0040; EC 2.4.2.17): CJ263_RS18985 (WP_094998709.1, 285 aa)
- HisI2, Phosphoribosyl-ATP pyrophosphohydrolase (COG0140; EC 3.6.1.31): CJ263_RS19035 (WP_094998719.1, 199 aa)
- HisI1, Phosphoribosyl-AMP cyclohydrolase (COG0139; EC 3.5.4.19): CJ263_RS19035 (WP_094998719.1, 199 aa)
- HisA, Phosphoribosylformimino-5-aminoimidazole carboxamide ribonucleotide (ProFAR) isomerase (COG0106; EC 5.3.1.16): CJ263_RS19015 (WP_094998715.1, 245 aa)
- HisF, Imidazole glycerol-phosphate, synthase subunit (COG0107; EC 4.3.2.10): CJ263_RS08120 (WP_094996809.1, 281 aa), CJ263_RS19025 (WP_094998717.1, 251 aa)
- HisH, Imidazole glycerol-phosphate synthase, glutamine amidotransferase subunit (COG0118; EC 4.3.2.10): CJ263_RS08115 (WP_094996808.1, 218 aa), CJ263_RS19005 (WP_094998713.1, 193 aa)
- HisB2, Imidazole glycerol-phosphate dehydratase (COG0131; EC 4.2.1.19): CJ263_RS19000 (WP_094998712.1, 393 aa)
- HisB1/GmhB, Histidinol phosphatase, HAD superfamily (COG0241; EC 3.1.3.15): CJ263_RS19000 (WP_094998712.1, 393 aa)
- HIS2, Histidinol phosphatase, PHP family (COG1387; EC 3.1.3.15): CJ263_RS03070 (WP_094995916.1, 371 aa)
- HisD, Histidinol dehydrogenase (COG0141; EC 1.1.1.23): CJ263_RS18990 (WP_094998710.1, 437 aa)
